Lysine degradation - Bacillus smithii
KEGG pathway bsm00310
Organism: Bacillus smithii (Prokaryotes > Bacteria > Bacilli > Bacillus)
Derived from the reference map by orthology, which does not show that the pathway is active here.
Class: Metabolism > Amino acid metabolism

## Lysine degradation, bacteria, L-lysine => succinate (module M00956, partly present)
(1) L-Lysine => Cadaverine. Reaction R00462. No gene is listed for this step.
(2) Cadaverine => 5-Aminopentanal. Cadaverine + 2-Oxoglutarate <=> 5-Aminopentanal + L-Glutamate (R12214, EC 2.6.1.82). Catalysed by putrescine aminotransferase: BSM4216_3187.
(3) 5-Aminopentanal => 5-Aminopentanoate. Reaction R12215. No gene is listed for this step.
(4) 5-Aminopentanoate <=> 5-Oxopentanoate. 5-Aminopentanoate + 2-Oxoglutarate <=> 5-Oxopentanoate + L-Glutamate (R02274, EC 2.6.1.48). Catalysed by 4-aminobutyrate aminotransferase / (S)-3-amino-2-methylpropionate transaminase / 5-aminovalerate transaminase: BSM4216_1876.
(5) 5-Oxopentanoate <=> Glutarate. 5-Oxopentanoate + NAD+ + H2O <=> Glutarate + NADH + H+ (R02401, EC 1.2.1.20). Catalysed by succinate-semialdehyde dehydrogenase / glutarate-semialdehyde dehydrogenase: BSM4216_1909, BSM4216_2954.
(6) Glutarate + 2-Oxoglutarate => (S)-2-Hydroxyglutarate + Succinate. Reaction R12216. No gene is listed for this step.
(7) (S)-2-Hydroxyglutarate => 2-Oxoglutarate. (S)-2-Hydroxyglutarate + Quinone <=> 2-Oxoglutarate + Hydroquinone (R12217, EC 1.1.5.13). Catalysed by (S)-2-hydroxyglutarate dehydrogenase: BSM4216_2159.

## Further reactions
  Acetoacetyl-CoA => Acetyl-CoA. 2 Acetyl-CoA <=> CoA + Acetoacetyl-CoA (R00238, EC 2.3.1.9). Catalysed by acetyl-CoA C-acetyltransferase: BSM4216_0389, BSM4216_2113, BSM4216_3706.
  [Dihydrolipoyllysine-residue succinyltransferase] S-glutaryldihydrolipoyllysine => Glutaryl-CoA. Glutaryl-CoA + Enzyme N6-(dihydrolipoyl)lysine <=> CoA + [Dihydrolipoyllysine-residue succinyltransferase] S-glutaryldihydrolipoyllysine (R02571, EC 2.3.1.61). Catalysed by 2-oxoglutarate dehydrogenase E2 component (dihydrolipoamide succinyltransferase): BSM4216_2094.
  Enzyme N6-(dihydrolipoyl)lysine => Enzyme N6-(lipoyl)lysine. Enzyme N6-(dihydrolipoyl)lysine + NAD+ <=> Enzyme N6-(lipoyl)lysine + NADH + H+ (R07618, EC 1.8.1.4). Catalysed by dihydrolipoyl dehydrogenase: BSM4216_0609, BSM4216_1418, BSM4216_2491.
  D-Lysine <=> 6-Amino-2-oxohexanoate. D-Lysine + 2-Oxo acid <=> 6-Amino-2-oxohexanoate + D-Amino acid (R02851, EC 2.6.1.21). Catalysed by D-alanine transaminase: BSM4216_2941.
  4-Trimethylammoniobutanal => 4-Trimethylammoniobutanoate. 4-Trimethylammoniobutanal + NAD+ + H2O <=> 4-Trimethylammoniobutanoate + NADH + H+ (R03283, EC 1.2.1.3). Catalysed by aldehyde dehydrogenase (NAD+): BSM4216_1665.
